A KEGG organism pathway
Organism: Geosporobacter ferrireducens (Prokaryotes > Bacteria > Clostridia > Geosporobacter)
Genes are placed on KEGG's reference pathway by orthology. The organism may not use every step.

Reaction sequence 1 (genes listed for only part of it)
1. L-Glutamate => 4-Aminobutanoate. Reaction R00261. No gene is listed for this step.
2. 4-Aminobutanoate <=> Succinate semialdehyde. 4-Aminobutanoate + 2-Oxoglutarate <=> Succinate semialdehyde + L-Glutamate (R01648, EC 2.6.1.19). Catalysed by 4-aminobutyrate aminotransferase: Gferi_08590.
3. Succinate semialdehyde => Succinate. Succinate semialdehyde + NAD+ + H2O <=> Succinate + NADH + H+ (R00713, EC 1.2.1.16). Catalysed by succinate-semialdehyde dehydrogenase / glutarate-semialdehyde dehydrogenase: gabD (Gferi_15490). Alternatively: Succinate semialdehyde + NADP+ + H2O <=> Succinate + NADPH + H+ (R00714, EC 1.2.1.16, 1.2.1.79). Catalysed by succinate-semialdehyde dehydrogenase / glutarate-semialdehyde dehydrogenase: gabD.

Further reactions
* Acetyl-CoA <=> Acetoacetyl-CoA. 2 Acetyl-CoA <=> CoA + Acetoacetyl-CoA (R00238, EC 2.3.1.9). Catalysed by acetyl-CoA C-acetyltransferase: Gferi_08250, Gferi_10190, Gferi_11155, Gferi_11720.
* (S)-3-Hydroxy-3-methylglutaryl-CoA => Acetoacetate + Acetyl-CoA. (S)-3-Hydroxy-3-methylglutaryl-CoA <=> Acetyl-CoA + Acetoacetate (R01360, EC 4.1.3.4). Catalysed by hydroxymethylglutaryl-CoA lyase: Gferi_13495.
* Acetoacetyl-CoA <=> Acetoacetate. Acetoacetyl-CoA + Acetate <=> Acetoacetate + Acetyl-CoA (R01359, EC 2.8.3.8). Catalysed by acetate CoA/acetoacetate CoA-transferase alpha subunit: Gferi_11150; acetate CoA/acetoacetate CoA-transferase beta subunit: Gferi_11145.
* Pyruvate => Acetyl-CoA. Acetyl-CoA + Formate <=> CoA + Pyruvate (R00212, EC 2.3.1.54). Catalysed by formate C-acetyltransferase: Gferi_23250.
* Pyruvate => (S)-2-Acetolactate. (S)-2-Acetolactate + CO2 <=> 2 Pyruvate (R00226, EC 2.2.1.6). Catalysed by acetolactate synthase I/II/III large subunit: Gferi_05560, Gferi_13455, Gferi_15720, Gferi_19475; acetolactate synthase I/III small subunit: Gferi_05575, Gferi_15725.
* (R)-Acetoin <=> (R,R)-Butane-2,3-diol. (R,R)-Butane-2,3-diol + NAD+ <=> (R)-Acetoin + NADH + H+ (R02946, EC 1.1.1.4). Catalysed by (R,R)-butanediol dehydrogenase / meso-butanediol dehydrogenase / diacetyl reductase: Gferi_15650.
* Diacetyl => (R)-Acetoin. (R)-Acetoin + NAD+ <=> Diacetyl + NADH + H+ (R02855, EC 1.1.1.303). Catalysed by (R,R)-butanediol dehydrogenase / meso-butanediol dehydrogenase / diacetyl reductase: Gferi_15650.
* Pyruvate => Acetyl-CoA. 2 Reduced ferredoxin + Acetyl-CoA + CO2 + 2 H+ <=> 2 Oxidized ferredoxin + Pyruvate + CoA (R01196, EC 1.2.7.1, 1.2.7.11). Catalysed by pyruvate ferredoxin oxidoreductase alpha subunit: porA (Gferi_12280); pyruvate ferredoxin oxidoreductase beta subunit: Gferi_12275; pyruvate ferredoxin oxidoreductase delta subunit: Gferi_12285; pyruvate ferredoxin oxidoreductase gamma subunit: Gferi_12290; 2-oxoglutarate/2-oxoacid ferredoxin oxidoreductase subunit alpha: Gferi_00070, Gferi_09095, Gferi_18830; 2-oxoglutarate/2-oxoacid ferredoxin oxidoreductase subunit beta: Gferi_00065, Gferi_09100, Gferi_18835; pyruvate-ferredoxin/flavodoxin oxidoreductase: Gferi_13140, Gferi_25520.
* Butanal => Butanoyl-CoA. Butanal + CoA + NAD+ <=> Butanoyl-CoA + NADH + H+ (R01172, EC 1.2.1.10). Catalysed by acetaldehyde dehydrogenase (acetylating): Gferi_15880; acetaldehyde dehydrogenase: Gferi_17970.
* Butanoyl-CoA <=> Butanoylphosphate. Butanoyl-CoA + Orthophosphate <=> CoA + Butanoylphosphate (R01174, EC 2.3.1.19). Catalysed by phosphate butyryltransferase: Gferi_18810.
* Butanoyl-CoA => Crotonoyl-CoA. Butanoyl-CoA + FAD <=> FADH2 + Crotonoyl-CoA (R01175, EC 1.3.8.1). Catalysed by butyryl-CoA dehydrogenase: Gferi_10530.
* Butanoyl-CoA <=> Butanoic acid. Butanoyl-CoA + Acetate <=> Butanoic acid + Acetyl-CoA (R01179, EC 2.8.3.8). Catalysed by acetate CoA/acetoacetate CoA-transferase alpha subunit: Gferi_11150; acetate CoA/acetoacetate CoA-transferase beta subunit: Gferi_11145.
* Butanoic acid <=> Butanoylphosphate. ATP + Butanoic acid <=> ADP + Butanoylphosphate (R01688, EC 2.7.2.7). Catalysed by butyrate kinase: Gferi_18805, Gferi_18815.
* Crotonoyl-CoA <=> (S)-3-Hydroxybutanoyl-CoA. (S)-3-Hydroxybutanoyl-CoA <=> Crotonoyl-CoA + H2O (R03026, EC 4.2.1.150). Catalysed by short-chain-enoyl-CoA hydratase: Gferi_16685.
* (S)-3-Hydroxybutanoyl-CoA <=> Acetoacetyl-CoA. (S)-3-Hydroxybutanoyl-CoA + NAD+ <=> Acetoacetyl-CoA + NADH + H+ (R01975, EC 1.1.1.35). Catalysed by 3-hydroxyacyl-CoA dehydrogenase: Gferi_18170.
* (S)-3-Hydroxybutanoyl-CoA <=> Acetoacetyl-CoA. (S)-3-Hydroxybutanoyl-CoA + NADP+ <=> Acetoacetyl-CoA + NADPH + H+ (R01976, EC 1.1.1.157). Catalysed by 3-hydroxybutyryl-CoA dehydrogenase: Gferi_09725, Gferi_16690.
* (R)-3-Hydroxybutanoyl-CoA <=> Crotonoyl-CoA. (R)-3-Hydroxybutanoyl-CoA <=> Crotonoyl-CoA + H2O (R03027, EC 4.2.1.55). Catalysed by 3-hydroxybutyryl-CoA dehydratase: Gferi_11740.
* Glutaconyl-1-CoA => Crotonoyl-CoA. Glutaconyl-1-CoA <=> Crotonoyl-CoA + CO2 (R03028, EC 1.3.8.6, 7.2.4.5). Catalysed by carboxybiotin decarboxylase: Gferi_08050, Gferi_16905; glutaconyl-CoA/methylmalonyl-CoA decarboxylase subunit gamma: Gferi_08055, Gferi_16900; glutaconyl-CoA/methylmalonyl-CoA decarboxylase subunit delta: Gferi_08060, Gferi_16895.
* Succinyl-CoA <=> Succinate. Succinyl-CoA + Acetate <=> Acetyl-CoA + Succinate (R10343, EC 2.8.3.18). Catalysed by succinyl-CoA:acetate CoA-transferase: Gferi_16865.
* meso-2,3-Butanediol <=> (S)-Acetoin. meso-2,3-Butanediol + NAD+ <=> (S)-Acetoin + NADH + H+ (R10504, EC 1.1.1.-). Catalysed by (R,R)-butanediol dehydrogenase / meso-butanediol dehydrogenase / diacetyl reductase: Gferi_15650.

Compounds on the reference map, across all species
Pyruvate; Acetyl-CoA; L-Glutamate; 2-Oxoglutarate; Succinate; Succinyl-CoA; Fumarate; Methanol; Butanoyl-CoA; Acetoacetate; Acetone; Succinate semialdehyde; Butanoic acid; Acetoacetyl-CoA; 4-Aminobutanoate; (S)-3-Hydroxy-3-methylglutaryl-CoA; (R)-Malate; Diacetyl; (R)-Acetoin; Crotonoyl-CoA; 4-Hydroxybutanoic acid; (R)-3-Hydroxybutanoate; (S)-3-Hydroxybutanoyl-CoA; Maleic acid; Butanal; (S)-Acetoin; Propan-2-ol; Vinylacetyl-CoA; Glutaconyl-1-CoA; Butanoylphosphate; 2-Hydroxyglutarate; (R,R)-Butane-2,3-diol; (S,S)-Butane-2,3-diol; 2-Hydroxyglutaryl-CoA; (R)-3-Hydroxybutanoyl-CoA; (R)-3-((R)-3-Hydroxybutanoyloxy)butanoate; (S)-2-Acetolactate; 1-Butanol; Poly-beta-hydroxybutyrate; 3-Butynoate; 3-Butyn-1-al; 3-Butyn-1-ol; 4-Hydroxybutyryl-CoA; Methyl acetate; meso-2,3-Butanediol; Propane; Butane

Name of this pathway: Butanoate metabolism - Geosporobacter ferrireducens
KEGG pathway gfe00650
Class: Metabolism > Carbohydrate metabolism

Related pathways
* Glycolysis / Gluconeogenesis; Citrate cycle (TCA cycle); Alanine, aspartate and glutamate metabolism; Arginine and proline metabolism; Pyruvate metabolism
